Organism: Mesorhizobium australicum WSM2073. Proteins placed by automatic annotation (unreviewed entries).

Sub-pathway: L-ornithine and urea from L-arginine
Step 1 of 1: arginase (EC 3.5.3.1). Genes: Mesau_02785 (L0KM65), Mesau_05672 (L0KTF1)
  L-arginine + H2O = urea + L-ornithine [RHEA:20569]

Pathway: urea cycle (nitrogen metabolism) in Mesorhizobium australicum WSM2073.
